One subsystem of Path2Models BMID000000142117, a genome-scale metabolic model of Plasmodium cynomolgi strain B: 2 reactions and 4 genes.
The model assigns no subsystems; reactions are grouped by the KEGG pathway of their KEGG reaction, so a group may be only a fragment of its pathway. Arrows are two-way because the pipeline did not curate directions.

1. R05976_c, EC 2.4.99.18
   Dolichyl diphosphate + MNXM9288 <=> Protein asparagine + MNXM9308  (intracellular)
   Genes: PCYB_092270 or PCYB_022170 or PCYB_072710

2. UDP-N-acetyl-D-glucosamine:N-acetyl-D-glucosaminyl diphosphodolichol N-acetyl-D-glucosaminyltransferase, EC 2.4.1.141
   H(+) + UDP + N,N'-Diacetylchitobiosyldiphosphodolichol <=> UDP-N-acetyl-alpha-D-glucosamine(2-) + N-Acetyl-D-glucosaminyldiphosphodolichol  (intracellular)
   Genes: PCYB_012090

Subsystem: Various types of N-glycan biosynthesis